Gluconeogenesis in Agrobacterium tomkonis CFBP 6623

Class: Carbohydrate biosynthesis. Proteins placed by automatic annotation (unreviewed entries).

Member: glucose-6-phosphate isomerase (EC 5.3.1.9). Genes: pgi (AGR3A_Cc420275, A0A1S7QDP2)
  alpha-D-glucose 6-phosphate = beta-D-fructose 6-phosphate [RHEA:11816]
Member: triose-phosphate isomerase (EC 5.3.1.1). Genes: tpiA (AGR3A_Cc240023, A0A1S7PAZ6)
  D-glyceraldehyde 3-phosphate = dihydroxyacetone phosphate [RHEA:18585]
Member: phosphoenolpyruvate carboxykinase (ATP) (EC 4.1.1.49). Genes: pckA (AGR3A_Cc10020, A0A1S7NJJ2)
  oxaloacetate + ATP = phosphoenolpyruvate + ADP + CO2 [RHEA:18617]
Member: pyruvate carboxylase (EC 6.4.1.1). Genes: pyc (AGR3A_Cc20019, A0A1S7P2U7)
  hydrogencarbonate + pyruvate + ATP = oxaloacetate + ADP + phosphate + H(+) [RHEA:20844]
